# Glycerophospholipid metabolism - Sphingobacterium spiritivorum
KEGG pathway sspi00564
Organism: Sphingobacterium spiritivorum (Prokaryotes > Bacteria > Bacteroidota > Sphingobacterium)
Projected from a reference pathway through KEGG orthologs, so not all of it need apply to this organism.
Class: Metabolism > Lipid metabolism

## Phosphatidylethanolamine (PE) biosynthesis, PA => PS => PE (module M00093, complete in this genome)
(1) Phosphatidate => CDP-diacylglycerol. CTP + Phosphatidate <=> Diphosphate + CDP-diacylglycerol (R01799, EC 2.7.7.41). Catalysed by phosphatidate cytidylyltransferase: I6J01_08050, I6J01_08495.
(2) CDP-diacylglycerol => Phosphatidylserine. CDP-diacylglycerol + L-Serine <=> CMP + Phosphatidylserine (R01800, EC 2.7.8.8). Catalysed by CDP-diacylglycerol---serine O-phosphatidyltransferase: I6J01_12950.
(3) Phosphatidylserine => Phosphatidylethanolamine. Phosphatidylserine <=> Phosphatidylethanolamine + CO2 (R02055, EC 4.1.1.65). Catalysed by phosphatidylserine decarboxylase: I6J01_07540.

## Further reactions
* 1,2-Diacyl-sn-glycerol => Phosphatidate. ATP + 1,2-Diacyl-sn-glycerol <=> ADP + Phosphatidate (R02240, EC 2.7.1.107). Catalysed by diacylglycerol kinase (ATP): I6J01_19435.
* Phosphatidylcholine => Choline phosphate + 1,2-Diacyl-sn-glycerol. Phosphatidylcholine + H2O <=> 1,2-Diacyl-sn-glycerol + Choline phosphate (R01312, EC 3.1.4.3). Catalysed by phospholipase C: I6J01_08065, I6J01_14795.
* sn-Glycero-3-phosphocholine => sn-Glycerol 3-phosphate + Choline. sn-Glycero-3-phosphocholine + H2O <=> Choline + sn-Glycerol 3-phosphate (R01030, EC 3.1.4.46). Catalysed by glycerophosphoryl diester phosphodiesterase: I6J01_04835, I6J01_06390, I6J01_13600, I6J01_17940.
* sn-Glycerol 3-phosphate <=> Glycerone phosphate. sn-Glycerol 3-phosphate + NAD+ <=> Glycerone phosphate + NADH + H+ (R00842, EC 1.1.1.94). Catalysed by glycerol-3-phosphate dehydrogenase (NAD(P)+): I6J01_19505.
* 1-Acyl-sn-glycerol 3-phosphate => Phosphatidate. Phosphatidate + CoA <=> 1-Acyl-sn-glycerol 3-phosphate + Acyl-CoA (R02241, EC 2.3.1.51). Catalysed by 1-acyl-sn-glycerol-3-phosphate acyltransferase: I6J01_10640, I6J01_11995.
* sn-Glycerol 3-phosphate <=> Glycerone phosphate. sn-Glycerol 3-phosphate + NADP+ <=> Glycerone phosphate + NADPH + H+ (R00844, EC 1.1.1.94). Catalysed by glycerol-3-phosphate dehydrogenase (NAD(P)+): I6J01_19505.
* sn-Glycerol 3-phosphate <=> Glycerone phosphate. sn-Glycerol 3-phosphate + FAD <=> Glycerone phosphate + FADH2 (R00848, EC 1.1.5.3). Catalysed by glycerol-3-phosphate dehydrogenase: I6J01_17955.
* sn-Glycerol 3-phosphate => CDP-glycerol. CTP + sn-Glycerol 3-phosphate <=> Diphosphate + CDP-glycerol (R00856, EC 2.7.7.39). Catalysed by glycerol-3-phosphate cytidylyltransferase: I6J01_09205, I6J01_09215.
* sn-Glycerol 3-phosphate => 1-Acyl-sn-glycerol 3-phosphate. Acyl phosphate + sn-Glycerol 3-phosphate <=> 1-Acyl-sn-glycerol 3-phosphate + Orthophosphate (R12241, EC 2.3.1.275). Catalysed by acyl phosphate:glycerol-3-phosphate acyltransferase: plsY (I6J01_15005).
* Phosphatidylethanolamine => Ethanolamine phosphate + 1,2-Diacyl-sn-glycerol. Phosphatidylethanolamine + H2O <=> 1,2-Diacyl-sn-glycerol + Ethanolamine phosphate (R02052, EC 3.1.4.3). Catalysed by phospholipase C: I6J01_08065, I6J01_14795.
* sn-Glycero-3-phosphoethanolamine => Ethanolamine + sn-Glycerol 3-phosphate. sn-Glycero-3-phosphoethanolamine + H2O <=> Ethanolamine + sn-Glycerol 3-phosphate (R01470, EC 3.1.4.46). Catalysed by glycerophosphoryl diester phosphodiesterase: I6J01_04835, I6J01_06390, I6J01_13600, I6J01_17940.
* CDP-diacylglycerol => Phosphatidylglycerophosphate. CDP-diacylglycerol + sn-Glycerol 3-phosphate <=> CMP + Phosphatidylglycerophosphate (R01801, EC 2.7.8.5). Catalysed by CDP-diacylglycerol---glycerol-3-phosphate 3-phosphatidyltransferase: I6J01_08490.
* Phosphatidylglycerol => 1,2-Diacyl-sn-glycerol + 1,2-Diacyl-sn-glycerol. Phosphatidylglycerol + H2O <=> 1,2-Diacyl-sn-glycerol + sn-Glycerol 3-phosphate (R02027, EC 3.1.4.3). Catalysed by phospholipase C: I6J01_08065, I6J01_14795.
* Phosphatidylglycerol => Cardiolipin. 2 Phosphatidylglycerol <=> Cardiolipin + Glycerol (R07390, EC 2.7.8.-). Catalysed by cardiolipin synthase A/B: cls (I6J01_12870).

## Modules complete in this genome
* Phosphatidylethanolamine (PE) biosynthesis, PA => PS => PE (M00093)
